# Mak
Organism: Rattus norvegicus (translated from human by orthology)
Identifier: A0A8I6G9U0

Regulation collected from pathway and interaction resources:
1. Mak activates Mak [PhosphoSite, SIGNOR, dbPTM, iPTMnet; PMID 21986944]
2. A0A0G2JSI8 induces transcription of Mak [ExTRI, NTNU.Curated; PMID 16140973]
3. Foxp3 regulates transcription of Mak [HTRIdb; PMID 20554955]